# Klebsiella michiganensis M1

Carbohydrate-active enzymes of this genome, by CAZy family (locus or protein name [GenBank protein]).
Taxonomy ID: 1134687
Lineage: cellular organisms; Bacteria; Pseudomonadati; Pseudomonadota; Gammaproteobacteria; Enterobacterales; Enterobacteriaceae; Klebsiella
Glycoside Hydrolases (GH) in 86 proteins; GlycosylTransferases (GT) in 46 proteins; Polysaccharide Lyases (PL) in 7 proteins; Carbohydrate Esterases (CE) in 6 proteins; Auxiliary Activitys (AA) in 1 proteins; Carbohydrate-Binding Modules (CBM) in 22 proteins

GH1 (8): HR38_00830 [AIE67056.1]; HR38_26755 [AIE71908.1]; HR38_20265 [AIE70705.1]; HR38_23790 [AIE71357.1]; HR38_12085 [AIE69160.1]; HR38_13985 [AIE69513.1]; HR38_26840 [AIE71925.1]; HR38_00130 [AIE66921.1]
GH2 (4): HR38_19715 (LacZ) [AIE70602.1]; HR38_01815 (EbgA) [AIE67236.1]; HR38_28790 (LacZ) [AIE72282.1]; HR38_29280 (LacZ) [AIE72375.1]
GH3 (3): HR38_16660 [AIE70021.1]; HR38_23740 [AIE71349.1]; HR38_15895 [AIE69876.1]
GH4 (6): HR38_22860 [AIE71183.1]; HR38_14960 [AIE69698.1]; HR38_16505 [AIE69990.1]; HR38_04590 [AIE67763.1]; HR38_07960 [AIE68379.1]; HR38_04980 [AIE67834.1]
GH5+CBM35 (1): HR38_26845 [AIE71926.1]
GH8 (2): HR38_03915 [AIE67633.1]; HR38_03865 [AIE67624.1]
GH13 (5): HR38_04150 (MalS) [AIE67677.1]; HR38_20515 [AIE70750.1]; HR38_18765 [AIE70420.1]; HR38_22460 [AIE71115.1]; HR38_07970 [AIE68381.1]
GH18 (1): HR38_16295 [AIE69949.1]
GH18+CBM5 (2): HR38_12675 [AIE69274.1]; HR38_09230 [AIE68616.1]
GH19+CBM73 (1): HR38_10260 [AIE68817.1]
GH23 (5): HR38_21775 [AIE70985.1]; HR38_01130 (MltC) [AIE67113.1]; HR38_09090 [AIE68588.1]; HR38_25620 [AIE71705.1]; HR38_07030 [AIE68203.1]
GH23+CBM50+CBM50 (1): HR38_10405 (MltD) [AIE68839.1]
GH24 (1): HR38_03805 [AIE67613.1]
GH28 (3): HR38_25325 [AIE71646.1]; HR38_11985 [AIE69141.1]; HR38_10995 [AIE68950.1]
GH31 (2): HR38_14015 [AIE69518.1]; HR38_04640 [AIE67773.1]
GH32 (3): HR38_12110 [AIE69165.1]; HR38_05690 [AIE67967.1]; HR38_00220 [AIE66939.1]
GH32+CBM38+GH32 (1): HR38_12300 [AIE69203.1]
GH36 (2): HR38_02090 [AIE67290.1]; HR38_05590 [AIE67949.1]
GH37 (2): HR38_03795 (TreF) [AIE67611.1]; HR38_21770 (TreA) [AIE70984.1]
GH42 (2): HR38_07765 [AIE68342.1]; HR38_11665 [AIE69081.1]
GH43 (1): HR38_09755 [AIE68719.1]
GH43+CBM91 (3): HR38_05470 [AIE67926.1]; HR38_17225 [AIE70130.1]; HR38_01905 [AIE67254.1]
GH53 (1): HR38_11660 [AIE69080.1]
GH63 (1): HR38_01840 [AIE67241.1]
GH77 (1): HR38_03245 (MalQ) [AIE67509.1]
GH78 (1): HR38_18275 [AIE70331.1]
GH88 (2): HR38_14850 [AIE69677.1]; HR38_05495 [AIE67930.1]
GH91 (1): HR38_05695 [AIE67968.1]
GH102 (1): HR38_27455 (MltA) [AIE72046.1]
GH103 (1): HR38_26675 [AIE71892.1]
GH105 (2): HR38_22300 [AIE71087.1]; HR38_25335 [AIE71648.1]
GH108 (3): HR38_09220 [AIE68614.1]; HR38_26110 [AIE71795.1]; HR38_17445 [AIE70174.1]
GH127 (1): HR38_04220 [AIE67691.1]
GH186 (2): HR38_15675 (MdoG) [AIE69833.1]; HR38_17965 (MdoD) [AIE70273.1]
GHnc (4): HR38_04145 [AIE67676.1]; HR38_28045 [AIE72148.1]; HR38_28960 [AIE72313.1]; HR38_15845 [AIE69866.1]
GT2 (10): HR38_04335 [AIE67714.1]; HR38_22540 [AIE71130.1]; HR38_03880 (BcsA) [AIE67627.1]; HR38_23160 [AIE71241.1]; HR38_04400 [AIE67727.1]; HR38_15680 [AIE69834.1]; HR38_03550 [AIE67569.1]; HR38_23170 [AIE71243.1]; HR38_04410 [AIE67729.1]; HR38_10555 [AIE68868.1]
GT4 (7): HR38_04390 [AIE67725.1]; HR38_10550 [AIE68867.1]; HR38_04395 [AIE67726.1]; HR38_23165 [AIE71242.1]; HR38_10545 [AIE68866.1]; HR38_14775 [AIE69663.1]; HR38_23245 [AIE71256.1]
GT4+GT2 (1): HR38_07315 [AIE68257.1]
GT5 (1): HR38_03290 (GlgA) [AIE67518.1]
GT9 (5): HR38_04375 [AIE67722.1]; HR38_04355 [AIE67718.1]; HR38_04385 [AIE67724.1]; HR38_04360 [AIE67719.1]; HR38_16245 [AIE69939.1]
GT19 (1): HR38_10240 (LpxB) [AIE68813.1]
GT20 (1): HR38_22315 [AIE71090.1]
GT26 (1): HR38_06185 [AIE68056.1]
GT28 (1): HR38_09655 (MurG) [AIE68699.1]
GT30 (1): HR38_04405 [AIE67728.1]
GT35 (2): HR38_03285 [AIE67517.1]; HR38_03250 [AIE67510.1]
GT51 (4): HR38_10075 (MrcB) [AIE68780.1]; HR38_03210 (MrcA) [AIE67502.1]; HR38_25455 [AIE71672.1]; HR38_02395 (MtgA) [AIE67348.1]
GT56 (1): HR38_06175 [AIE68054.1]
GT73 (1): HR38_04365 [AIE67720.1]
GT83 (1): HR38_03535 (ArnT) [AIE67566.1]
GT111+GT8 (1): HR38_23180 [AIE71245.1]
GT119 (2): HR38_09650 [AIE68698.1]; HR38_12965 [AIE69329.1]
GT120 (1): HR38_06180 [AIE68055.1]
GT121 (1): HR38_04370 [AIE67721.1]
GTnc (1): HR38_23260 [AIE71258.1]
PL2 (1): HR38_15355 [AIE69773.1]
PL9 (1): HR38_05185 [AIE67874.1]
PL17 (1): HR38_21920 [AIE71014.1]
PL22 (2): HR38_00245 [AIE66944.1]; HR38_00210 [AIE66937.1]
PL38 (2): HR38_21915 [AIE71013.1]; HR38_21890 [AIE71008.1]
CE4 (1): HR38_15295 [AIE69761.1]
CE8 (2): HR38_18110 [AIE70298.1]; HR38_13680 [AIE69454.1]
CE9 (2): HR38_13125 (NagA) [AIE69354.1]; HR38_02075 [AIE67287.1]
CE11 (1): HR38_09685 (LpxC) [AIE68705.1]
AA10+CBM73 (1): HR38_08000 [AIE68387.1]
CBM34+GH13 (1): HR38_11230 [AIE68995.1]
CBM41+CBM48+GH13 (1): HR38_10050 (fragment) [AIE68777.1]
CBM48+GH13 (4): HR38_03305 [AIE67521.1]; HR38_03300 [AIE67520.1]; HR38_18760 [AIE70419.1]; HR38_18770 [AIE70421.1]
CBM50 (5): HR38_18980 [AIE70461.1]; HR38_22205 [AIE71069.1]; HR38_27135 (NlpD) [AIE71984.1]; HR38_00705 [AIE67031.1]; HR38_24130 [AIE71421.1]